Clusters of the STRING functional association network
Organism: Phaeobacter italicus

Carboxypeptidase, and Membrane transport protein: dacB, dacC, ycfH, CRL13624.1, CRL13625.1
Mixed, incl. Rhomboid family, and Copper resistance protein ScsC, N-terminal: CRL13920.1, CRL16137.1, yfgC, aspC_3, amiC_2
Mixed, incl. Lipopolysaccharide biosynthesis, and Outer membrane: CRL13061.1, CRL13395.1, bamB, CRL13414.1, lpxC, bamD, waaA_1, CRL13873.1, CRL14048.1, ompA, bamA, CRL14155.1, lpxA, CRL14158.1, lpxB, lpxD, CRL14365.1, CRL14366.1, CRL14521.1, CRL14522.1, CRL14713.1, CRL14945.1, pncC_2, CRL15167.1, CRL15168.1, yiaD_2, yiaD_3, CRL15515.1, CRL15593.1, ybgC, exbB_1, exbD, CRL15597.1, tolB, pal, cpoB, tilS, kdsD, lptB_5, kdsB, pdxA, surA, lptD, lptG, CRL16178.1, lpxK, waaA_2, kdsA
Mixed, incl. Lipopolysaccharide biosynthesis, and Membrane assembly: CRL13395.1, bamB, CRL13414.1, lpxC, bamD, waaA_1, CRL13873.1, bamA, lpxA, CRL14158.1, lpxB, lpxD, CRL14945.1, CRL15593.1, ybgC, exbB_1, exbD, CRL15597.1, tolB, pal, cpoB, tilS, kdsD, lptB_5, kdsB, pdxA, surA, lptD, lptG, CRL16178.1, lpxK, waaA_2, kdsA
Mixed, incl. Oligosaccharide metabolic process, and Membrane assembly: CRL13395.1, bamB, CRL13414.1, lpxC, bamD, waaA_1, CRL13873.1, bamA, lpxA, CRL14158.1, lpxB, lpxD, CRL14945.1, kdsD, lptB_5, kdsB, pdxA, surA, lptD, lptG, CRL16178.1, lpxK, waaA_2, kdsA
Mixed, incl. Oligosaccharide metabolic process, and Permease LptG/LptF-related: CRL13414.1, lpxC, waaA_1, lpxA, CRL14158.1, lpxB, lpxD, CRL14945.1, kdsD, lptB_5, kdsB, pdxA, surA, lptD, lptG, CRL16178.1, lpxK, waaA_2, kdsA
Oligosaccharide metabolic process, and Lipopolysaccharide biosynthesis: CRL13414.1, lpxC, waaA_1, lpxA, CRL14158.1, lpxB, lpxD, kdsD, kdsB, lpxK, waaA_2, kdsA
Lipopolysaccharide biosynthesis, and Glycolipid metabolic process: CRL13414.1, waaA_1, kdsD, kdsB, lpxK, waaA_2, kdsA
